Isopentenyl diphosphate biosynthesis via DXP pathway in Georhizobium profundi

Class: Isoprenoid biosynthesis. Proteins placed by automatic annotation (unreviewed entries).

Sub-pathway: isopentenyl diphosphate from 1-deoxy-D-xylulose 5-phosphate
Step 1 of 6: 1-deoxy-D-xylulose-5-phosphate reductoisomerase (EC 1.1.1.267). Genes: dxr (D5400_04935, A0A3S9B178)
  2-C-methyl-D-erythritol 4-phosphate + NADP(+) = 1-deoxy-D-xylulose 5-phosphate + NADPH + H(+) [RHEA:13717]
Step 3 of 6: 4-(cytidine 5'-diphospho)-2-C-methyl-D-erythritol kinase (EC 2.7.1.148). Genes: ispE (D5400_17515, A0A3Q8XSG2)
  4-CDP-2-C-methyl-D-erythritol + ATP = 4-CDP-2-C-methyl-D-erythritol 2-phosphate + ADP + H(+) [RHEA:18437]
Step 4 of 6: 2-C-methyl-D-erythritol 2,4-cyclodiphosphate synthase (EC 4.6.1.12); 2-C-methyl-D-erythritol 4-phosphate cytidylyltransferase (EC 2.7.7.60). Genes: ispDF (D5400_12810, A0A3S9B543)
  4-CDP-2-C-methyl-D-erythritol 2-phosphate = 2-C-methyl-D-erythritol 2,4-cyclic diphosphate + CMP [RHEA:23864]
  2-C-methyl-D-erythritol 4-phosphate + CTP + H(+) = 4-CDP-2-C-methyl-D-erythritol + diphosphate [RHEA:13429]
Step 5 of 6: (E)-4-hydroxy-3-methylbut-2-enyl-diphosphate synthase (flavodoxin) (EC 1.17.7.3). Genes: ispG (D5400_04630, A0A3S9B142)
  (2E)-4-hydroxy-3-methylbut-2-enyl diphosphate + oxidized [flavodoxin] + H2O + 2 H(+) = 2-C-methyl-D-erythritol 2,4-cyclic diphosphate + reduced [flavodoxin] [RHEA:43604]
Step 6 of 6: 4-hydroxy-3-methylbut-2-enyl diphosphate reductase (EC 1.17.7.4). Genes: ispH (D5400_17295, A0A3S9B7A7)
  isopentenyl diphosphate + 2 oxidized [2Fe-2S]-[ferredoxin] + H2O = (2E)-4-hydroxy-3-methylbut-2-enyl diphosphate + 2 reduced [2Fe-2S]-[ferredoxin] + 2 H(+) [RHEA:24488]
  dimethylallyl diphosphate + 2 oxidized [2Fe-2S]-[ferredoxin] + H2O = (2E)-4-hydroxy-3-methylbut-2-enyl diphosphate + 2 reduced [2Fe-2S]-[ferredoxin] + 2 H(+) [RHEA:24825]
